Protein glycosylation in Brevibacterium ravenspurgense

Class: Protein modification. Proteins placed by automatic annotation (unreviewed entries).

Other members. Genes: pmt (Bravens_00754, A0A150H9U9)
